One subsystem of 2219225.11 (emmamglass/ProbioticsAndWomensHealth), a genome-scale metabolic model of Pseudomonas asiatica: 7 reactions and 12 genes.
The model file names no subsystems; reactions are grouped by the subsystem or pathway that their identifiers have in BiGG, VMH, KEGG or MetaCyc, so a group may be only a fragment of its pathway.
The model names genes by KEGG entries, such as gsu:GSU2628. These are probably homologs, not this organism's own genes.

- O-[S-(6-methoxycarbonylhexanoyl)pantetheine-4'-phosphoryl]-L-serine(1-) residue + H2O <-> 7-Hydroxy-7-oxoheptanoyl-[acyl-carrier protein] + Methanol in the cytosol. Pimelyl-[Acyl-Carrier Protein] Methyl Ester Hydrolase (EC 3.1.1.85), encoded by gsu:GSU2628 or gme:Gmet_0843 or fad:CDH04_04940 or ppuh:B479_02300.
- S-Adenosyl-L-methionine + Malonyl-CoA <-> Malonyl-CoA methyl ester + S-Adenosyl-homocysteine in the cytosol. S-Adenosyl-L-Methionine:Malonyl-Coa O-Methyltransferase (EC 2.1.1.197), encoded by ppuh:B479_02305 or vsc:VSVS12_02083 or agn:AFK25_08590.
- BIOT + ATP -> Biotinyl-5-AMP + PPi in the cytosol. Biotin:CoA ligase (AMP-forming) (EC 6.2.1.11, 6.3.4.10, 6.3.4.11), encoded by ppuh:B479_02665.
- Apo-[carboxylase] + Biotinyl-5-AMP <-> AMP + 2 H+ + Holo-[carboxylase] in the cytosol. Biotinyl-5'-AMP:apo-[carboxylase] ligase (AMP-forming) (EC 6.3.4.10, 6.3.4.11, 6.3.4.15), encoded by ppuh:B479_02665.
- Pimeloyl-CoA + L-Alanine + H+ <-> 8-Amino-7-oxononanoate + CoA + CO2 in the cytosol. 6-Carboxyhexanoyl-Coa:L-Alanine C-Carboxyhexanoyltransferase (Decarboxylating) (EC 2.3.1.47), encoded by ppuh:B479_02295.
- 8-Amino-7-oxononanoate + S-Adenosyl-L-methionine <-> 7-8-Diaminononanoate + S-Adenosyl-4-methylthio-2-oxobutanoate in the cytosol. 7,8-diaminonanoate transaminase (EC 2.6.1.62), encoded by ppuh:B479_24385.
- ATP + CO2 + 7-8-Diaminononanoate -> Dethiobiotin + ADP + Phosphate + 3 H+ in the cytosol. 7,8-Diaminononanoate:carbon-dioxide cyclo-ligase (EC 6.3.3.3), encoded by sgl:SG1466 or ppuh:B479_02310.

Genes: gsu:GSU2628, gme:Gmet_0843, fad:CDH04_04940, ppuh:B479_02300, ppuh:B479_24385, ppuh:B479_02305, vsc:VSVS12_02083, agn:AFK25_08590, ppuh:B479_02665, ppuh:B479_02295, sgl:SG1466, ppuh:B479_02310

Subsystem: Biotin metabolism